Organism: Fluviicola chungangensis. Proteins placed by automatic annotation (unreviewed entries).

Sub-pathway: L-methionine from S-methyl-5-thio-alpha-D-ribose 1-phosphate
Step 1 of 6: S-methyl-5-thioribose-1-phosphate isomerase (EC 5.3.1.23). Genes: mtnA (FO442_07725, A0A556N0C2)
  5-(methylsulfanyl)-alpha-D-ribose 1-phosphate = 5-(methylsulfanyl)-D-ribulose 1-phosphate [RHEA:19989]
Step 2 of 6: methylthioribulose 1-phosphate dehydratase (EC 4.2.1.109). Genes: mtnB (FO442_07690, A0A556N0C0)
  5-(methylsulfanyl)-D-ribulose 1-phosphate = 5-methylsulfanyl-2,3-dioxopentyl phosphate + H2O [RHEA:15549]
Step 3 of 6: acireductone synthase (EC 3.1.3.77). Genes: mtnC (FO442_07715, A0A556N0C1)
  5-methylsulfanyl-2,3-dioxopentyl phosphate + H2O = 1,2-dihydroxy-5-(methylsulfanyl)pent-1-en-3-one + phosphate [RHEA:21700]
Step 5 of 6: acireductone dioxygenase (Fe(2+)-requiring) (EC 1.13.11.54); acireductone dioxygenase (Ni(2+)-requiring) (EC 1.13.11.53). Genes: mtnD (FO442_07710, A0A556N0B9)
  1,2-dihydroxy-5-(methylsulfanyl)pent-1-en-3-one + O2 = 4-methylsulfanyl-2-oxobutanoate + formate + 2 H(+) [RHEA:24504]
  1,2-dihydroxy-5-(methylsulfanyl)pent-1-en-3-one + O2 = 3-(methylsulfanyl)propanoate + CO + formate + 2 H(+) [RHEA:14161]

Pathway: L-methionine biosynthesis via salvage pathway (amino-acid biosynthesis) in Fluviicola chungangensis.
